# Coenzyme metabolism > FMN/FAD biosynthesis > pyrimidine phosphatase (PyrP)

Organism: Davidia involucrata
Source: MapMan bin assignment (PLAZA 5.0)

Genes assigned to this bin (1):
- Dinv37643

Identifier: 7.10.6
Parent bin: Coenzyme metabolism > FMN/FAD biosynthesis
